A KEGG organism pathway
Organism: Terrabacter sp. C0L_2 (Prokaryotes > Bacteria > Actinomycetota > Terrabacter)
Genes are placed on KEGG's reference pathway by orthology. The organism may not use every step.

[Reactions]
Chloroacetaldehyde => Chloroacetic acid. Chloroacetaldehyde + NAD+ + H2O <=> Chloroacetic acid + NADH + H+ (R05286, EC 1.2.1.3). Catalysed by aldehyde dehydrogenase (NAD+): U5C87_11225, U5C87_18165.
Chloroacetic acid => Glycolate. Chloroacetic acid + H2O <=> Glycolate + Hydrochloric acid (R05287, EC 3.8.1.2). Catalysed by 2-haloacid dehalogenase: U5C87_22385.
trans-3-Chloro-2-propene-1-ol => trans-3-Chloroallyl aldehyde. trans-3-Chloro-2-propene-1-ol + NAD+ <=> trans-3-Chloroallyl aldehyde + NADH + H+ (R05233, EC 1.1.1.1). Catalysed by alcohol dehydrogenase, propanol-preferring: U5C87_01560, U5C87_05590.
trans-3-Chloroallyl aldehyde => trans-3-Chloroacrylic acid. trans-3-Chloroallyl aldehyde + H2O <=> trans-3-Chloroacrylic acid + 2 H+ (R05237, EC 1.2.1.3). Catalysed by aldehyde dehydrogenase (NAD+): U5C87_11225, U5C87_18165.
cis-3-Chloro-2-propene-1-ol => cis-3-Chloroallyl aldehyde. cis-3-Chloro-2-propene-1-ol + NAD+ <=> cis-3-Chloroallyl aldehyde + NADH + H+ (R05234, EC 1.1.1.1). Catalysed by alcohol dehydrogenase, propanol-preferring: U5C87_01560, U5C87_05590.
cis-3-Chloroallyl aldehyde => cis-3-Chloroacrylic acid. cis-3-Chloroallyl aldehyde + H2O <=> cis-3-Chloroacrylic acid + 2 H+ (R05238, EC 1.2.1.3). Catalysed by aldehyde dehydrogenase (NAD+): U5C87_11225, U5C87_18165.

This pathway is Chloroalkane and chloroalkene degradation - Terrabacter sp. C0L_2.
KEGG pathway ted00625
Class: Metabolism > Xenobiotics biodegradation and metabolism
